AMP biosynthesis via salvage pathway in Ulvibacter litoralis

Class: Purine metabolism. Proteins placed by automatic annotation (unreviewed entries).

Sub-pathway: AMP from ADP
Step 1 of 1: adenylate kinase (EC 2.7.4.3). Genes: adk (SAMN05421855_101110, A0A1G7C096)
  AMP + ATP = 2 ADP [RHEA:12973]

Sub-pathway: AMP from adenine
Step 1 of 1: adenine phosphoribosyltransferase (EC 2.4.2.7). Genes: apt (SAMN05421855_103238, A0A1G7GMY1)
  AMP + diphosphate = 5-phospho-alpha-D-ribose 1-diphosphate + adenine [RHEA:16609]
